Organism: Zymobacter palmae. Proteins placed by automatic annotation (unreviewed entries).

Sub-pathway: L-threonine from L-aspartate
Step 1 of 5: aspartate kinase (EC 2.7.2.4). Genes: ZBT109_1793 (A0A348HFY7)
  L-aspartate + ATP = 4-phospho-L-aspartate + ADP [RHEA:23776]
Step 2 of 5: aspartate-semialdehyde dehydrogenase (EC 1.2.1.11). Genes: asd (ZBT109_1136, A0A348HE45)
  L-aspartate 4-semialdehyde + phosphate + NADP(+) = 4-phospho-L-aspartate + NADPH + H(+) [RHEA:24284]
Step 3 of 5: homoserine dehydrogenase (EC 1.1.1.3). Genes: ZBT109_0459 (A0A348HC95)
  L-homoserine + NAD(+) = L-aspartate 4-semialdehyde + NADH + H(+) [RHEA:15757]
Step 4 of 5: homoserine kinase (EC 2.7.1.39). Genes: thrB (ZBT109_0826, A0A348HDA0)
  L-homoserine + ATP = O-phospho-L-homoserine + ADP + H(+) [RHEA:13985]
Step 5 of 5: threonine synthase (EC 4.2.3.1). Genes: ZBT109_0460 (A0A348HC96)
  O-phospho-L-homoserine + H2O = L-threonine + phosphate [RHEA:10840]

Pathway: L-threonine biosynthesis (amino-acid biosynthesis) in Zymobacter palmae.
